IMP biosynthesis via de novo pathway in Brucella tritici

Class: Purine metabolism. Proteins placed by automatic annotation (unreviewed entries).

Sub-pathway: IMP from 5-formamido-1-(5-phospho-D-ribosyl)imidazole-4-carboxamide
Step 1 of 1: IMP cyclohydrolase (EC 3.5.4.10); phosphoribosylaminoimidazolecarboxamide formyltransferase (EC 2.1.2.3). Genes: purH (F9K91_09010, A0A6N6QHK8)
  IMP + H2O = 5-formamido-1-(5-phospho-D-ribosyl)imidazole-4-carboxamide [RHEA:18445]
  (6R)-10-formyltetrahydrofolate + 5-amino-1-(5-phospho-beta-D-ribosyl)imidazole-4-carboxamide = 5-formamido-1-(5-phospho-D-ribosyl)imidazole-4-carboxamide + (6S)-5,6,7,8-tetrahydrofolate [RHEA:22192]

Sub-pathway: N(1)-(5-phospho-D-ribosyl)glycinamide from 5-phospho-alpha-D-ribose 1-diphosphate
Step 1 of 2: amidophosphoribosyltransferase (EC 2.4.2.14). Genes: purF (F9K91_03455, A0A6N6QSJ8)
  5-phospho-beta-D-ribosylamine + L-glutamate + diphosphate = 5-phospho-alpha-D-ribose 1-diphosphate + L-glutamine + H2O [RHEA:14905]
Step 2 of 2: phosphoribosylamine--glycine ligase (EC 6.3.4.13). Genes: purD (F9K91_03290, A0A833CS61)
  5-phospho-beta-D-ribosylamine + glycine + ATP = N(1)-(5-phospho-beta-D-ribosyl)glycinamide + ADP + phosphate + H(+) [RHEA:17453]

Sub-pathway: N(2)-formyl-N(1)-(5-phospho-D-ribosyl)glycinamide from N(1)-(5-phospho-D-ribosyl)glycinamide (10-formyl THF route)
Step 1 of 1: phosphoribosylglycinamide formyltransferase 1 (EC 2.1.2.2). Genes: purN (F9K91_13280, A0A6N6QKW5)
  N(1)-(5-phospho-beta-D-ribosyl)glycinamide + (6R)-10-formyltetrahydrofolate = N(2)-formyl-N(1)-(5-phospho-beta-D-ribosyl)glycinamide + (6S)-5,6,7,8-tetrahydrofolate + H(+) [RHEA:15053]

Sub-pathway: 5-amino-1-(5-phospho-D-ribosyl)imidazole from N(2)-formyl-N(1)-(5-phospho-D-ribosyl)glycinamide
Step 1 of 2: phosphoribosylformylglycinamidine synthase (EC 6.3.5.3). Genes: purL (F9K91_10775, A0A6L3YU03), purS (F9K91_10745, A0A6N6QD56)
  N(2)-formyl-N(1)-(5-phospho-beta-D-ribosyl)glycinamide + L-glutamine + ATP + H2O = 2-formamido-N(1)-(5-O-phospho-beta-D-ribosyl)acetamidine + L-glutamate + ADP + phosphate + H(+) [RHEA:17129]
Step 1 of 2: phosphoribosylformylglycinamidine synthase (EC 6.3.5.3); glutaminase (EC 3.5.1.2). Genes: purQ (F9K91_10750, A0A6N6QBW7)
  N(2)-formyl-N(1)-(5-phospho-beta-D-ribosyl)glycinamide + L-glutamine + ATP + H2O = 2-formamido-N(1)-(5-O-phospho-beta-D-ribosyl)acetamidine + L-glutamate + ADP + phosphate + H(+) [RHEA:17129]
  L-glutamine + H2O = L-glutamate + NH4(+) [RHEA:15889]
Step 2 of 2: phosphoribosylformylglycinamidine cyclo-ligase (EC 6.3.3.1). Genes: purM (F9K91_13275, A0A6N6QN31)
  2-formamido-N(1)-(5-O-phospho-beta-D-ribosyl)acetamidine + ATP = 5-amino-1-(5-phospho-beta-D-ribosyl)imidazole + ADP + phosphate + H(+) [RHEA:23032]

Sub-pathway: 5-amino-1-(5-phospho-D-ribosyl)imidazole-4-carboxylate from 5-amino-1-(5-phospho-D-ribosyl)imidazole (N5-CAIR route)
Step 1 of 2: 5-(carboxyamino)imidazole ribonucleotide synthase (EC 6.3.4.18). Genes: purK (F9K91_08670, A0A833FMW8)
  5-amino-1-(5-phospho-beta-D-ribosyl)imidazole + hydrogencarbonate + ATP = 5-carboxyamino-1-(5-phospho-D-ribosyl)imidazole + ADP + phosphate + 2 H(+) [RHEA:19317]
Step 2 of 2: 5-(carboxyamino)imidazole ribonucleotide mutase (EC 5.4.99.18). Genes: purE (F9K91_08665, A0A6L3YHI7)
  5-carboxyamino-1-(5-phospho-D-ribosyl)imidazole + H(+) = 5-amino-1-(5-phospho-D-ribosyl)imidazole-4-carboxylate [RHEA:13193]

Sub-pathway: 5-amino-1-(5-phospho-D-ribosyl)imidazole-4-carboxamide from 5-amino-1-(5-phospho-D-ribosyl)imidazole-4-carboxylate
Step 1 of 2: phosphoribosylaminoimidazolesuccinocarboxamide synthase (EC 6.3.2.6). Genes: purC (F9K91_10740, A0A6N6QBV4)
  5-amino-1-(5-phospho-D-ribosyl)imidazole-4-carboxylate + L-aspartate + ATP = (2S)-2-[5-amino-1-(5-phospho-beta-D-ribosyl)imidazole-4-carboxamido]succinate + ADP + phosphate + 2 H(+) [RHEA:22628]
Step 2 of 2: adenylosuccinate lyase (EC 4.3.2.2). Genes: F9K91_10710 (A0A6N6QBS6)
  N(6)-(1,2-dicarboxyethyl)-AMP = fumarate + AMP [RHEA:16853]
  (2S)-2-[5-amino-1-(5-phospho-beta-D-ribosyl)imidazole-4-carboxamido]succinate = 5-amino-1-(5-phospho-beta-D-ribosyl)imidazole-4-carboxamide + fumarate [RHEA:23920]

Sub-pathway: formate from 10-formyl-5,6,7,8-tetrahydrofolate
Step 1 of 1: formyltetrahydrofolate deformylase (EC 3.5.1.10). Genes: purU (F9K91_02580, A0A6L3YG22)
  (6R)-10-formyltetrahydrofolate + H2O = (6S)-5,6,7,8-tetrahydrofolate + formate + H(+) [RHEA:19833]
